5-phospho-alpha-D-ribose 1-diphosphate biosynthesis in Sphingobium chlorophenolicum L-1

Class: Metabolic intermediate biosynthesis. Proteins placed by automatic annotation (unreviewed entries).

Sub-pathway: 5-phospho-alpha-D-ribose 1-diphosphate from D-ribose 5-phosphate (route I)
Step 1 of 1: ribose-phosphate diphosphokinase (EC 2.7.6.1). Genes: prs (Sphch_2333, F6EXT0)
  D-ribose 5-phosphate + ATP = 5-phospho-alpha-D-ribose 1-diphosphate + AMP + H(+) [RHEA:15609]
